AMP biosynthesis via salvage pathway in Halteria grandinella

Class: Purine metabolism. Proteins placed by automatic annotation (unreviewed entries).

Sub-pathway: AMP from adenine
Step 1 of 1: adenine phosphoribosyltransferase (EC 2.4.2.7). Genes: FGO68_gene16489 (A0A8J8NJ80)
  AMP + diphosphate = 5-phospho-alpha-D-ribose 1-diphosphate + adenine [RHEA:16609]

Sub-pathway: AMP from adenosine
Step 1 of 1: adenosine kinase (EC 2.7.1.20). Genes: FGO68_gene17788 (A0A8J8NLM1), FGO68_gene11032 (A0A8J8NW40)
  adenosine + ATP = AMP + ADP + H(+) [RHEA:20824]
